L-histidine degradation into L-glutamate in Falsiroseomonas stagni DSM 19981

Class: Amino-acid degradation. Proteins placed by automatic annotation (unreviewed entries).

Sub-pathway: N-formimidoyl-L-glutamate from L-histidine
Step 1 of 3: histidine ammonia-lyase (EC 4.3.1.3). Genes: hutH (SAMN02745775_111112, A0A1I4DPU3)
  L-histidine = trans-urocanate + NH4(+) [RHEA:21232]
Step 2 of 3: urocanate hydratase (EC 4.2.1.49). Genes: hutU (SAMN02745775_111111, A0A1I4DK20)
  4-imidazolone-5-propanoate = trans-urocanate + H2O [RHEA:13101]
Step 3 of 3: imidazolonepropionase (EC 3.5.2.7). Genes: hutI (SAMN02745775_111113, A0A1I4DK47)
  4-imidazolone-5-propanoate + H2O = N-formimidoyl-L-glutamate [RHEA:23660]
